Organism: Petunia axillaris
Source: MapMan bin assignment (PLAZA 5.0)

Genes assigned to this bin (1):
- Peaxi162Scf00102g01851

MapMan bin: Protein homeostasis > ubiquitin-proteasome system > membrane-associated protein degradation > lipid droplet-associated protein degradation (LDAD) > substrate-to-CDC48 bridging factor (PUX10)
Identifier: 19.2.4.4.1
Parent bin: Protein homeostasis > ubiquitin-proteasome system > membrane-associated protein degradation > lipid droplet-associated protein degradation (LDAD)
